Organism: Noviherbaspirillum humi. Proteins placed by automatic annotation (unreviewed entries).

Member: glutathione gamma-glutamate hydrolase (EC 3.4.19.13); gamma-glutamyltransferase (EC 2.3.2.2). Genes: SAMN06265795_107129 (A0A239HS16)
  glutathione + H2O = L-cysteinylglycine + L-glutamate [RHEA:28807]
  an N-terminal (5-L-glutamyl)-[peptide] + an alpha-amino acid = 5-L-glutamyl amino acid + an N-terminal L-alpha-aminoacyl-[peptide] [RHEA:23904]
  an S-substituted glutathione + H2O = an S-substituted L-cysteinylglycine + L-glutamate [RHEA:59468]
Member: glutathione gamma-glutamate hydrolase (EC 3.4.19.13); gamma-glutamyltransferase (EC 2.3.2.2). Genes: SAMN06265795_102416 (A0A239DZE6)
  an S-substituted glutathione + H2O = an S-substituted L-cysteinylglycine + L-glutamate [RHEA:59468]
  an N-terminal (5-L-glutamyl)-[peptide] + an alpha-amino acid = 5-L-glutamyl amino acid + an N-terminal L-alpha-aminoacyl-[peptide] [RHEA:23904]
  glutathione + H2O = L-cysteinylglycine + L-glutamate [RHEA:28807]

Pathway: glutathione metabolism (sulfur metabolism) in Noviherbaspirillum humi.
